Gut microbiome atlas model msp_1858: Exchange and demand reactions
Organism: unclassified Clostridiales 2 (metagenomic species pangenome msp_1858)
118 reactions.

Boundary reactions, boundary, both ways: Cl-; Cu2+; Mg; Ca2+; H2O; Fe2+; fe3; L-Alanine; L-Arginine; L-Asparagine; L-Aspartate; L-Cysteine; L-Glutamate; L-Glutamine; L-Histidine; L-Isoleucine; L-Leucine; L-Lysine; L-Methionine; L-Phenylalanine; L-Threonine; L-Tryptophan; L-Tyrosine; L-Valine; Glycine; L-Proline; Mn2+; Co2+; Folate; H+; Zn2+; L-Serine.

Boundary reactions, boundary, closed by default: Sulfate; NH3; Nitrite; O2; H2S; Amylotriose; BIOT; Cytidine; Cytosine; D-Alanine; Deoxyguanosine; Deoxyinosine; Deoxyuridine; Glycerol; GSH; Guanine; Homocysteine; L-Inositol; Ornithine; PPi; XAN; 5'-Deoxyadenosine; Cys-Gly; Glycolaldehyde; Maltohexaose; Methanol; N-Acetyl-D-glucosamine; Putrescine; Sorbitol; Spermidine; Taurine; Thiamin; Oxidized glutathione; Adenine; Nicotinamide; 4-Hydroxybenzoate; D-Glutamate; N-Acetyl-D-mannosamine; Siroheme; Menaquinone 7; 2-Demethylmenaquinone 8; Menaquinone 8; Ubiquinone-8; Neu5Ac; Nicotinamide ribonucleotide; 1,2-Diacyl-sn-glycerol dioctadecanoyl; Amylose; H2O2; NO; Sulfite.

Boundary reactions, boundary, leaves the system: Biomass; Butyrate; D-Lactate; Ethanol; Formate; Propionate; CO2; Acetate; Succinate; Acetaldehyde; Choline; Acetoacetate; Fumarate; Isovaleric acid.

Boundary reactions, boundary, enters the system: Phosphate; D-Glucose; Adenosine; AMP; Deoxyadenosine; Deoxycytidine; D-Ribose; Heme; HYXN; Inosine; Maltose; Niacin; Pyridoxal; Riboflavin; Sucrose; Thymidine; Uracil; Uridine; PAN; D-Fructose; D-Mannose; Starch.